Peroxisome - Gordonia terrae
KEGG pathway gta04146
Organism: Gordonia terrae (Prokaryotes > Bacteria > Actinomycetota > Gordonia)
Derived from the reference map by orthology, which does not show that the pathway is active here.
Class: Cellular Processes > Transport and catabolism

Genes:
- BCM27_11735: carnitine dehydratase [K01796; EC 5.1.99.4]
- BCM27_19020: carnitine dehydratase [K01796; EC 5.1.99.4]
- BCM27_19555: carnitine dehydratase [K01796; EC 5.1.99.4]
- BCM27_05630: acyl-CoA oxidase [K00232; EC 1.3.3.6]
- BCM27_01995: AMP-dependent synthetase [K01897; EC 6.2.1.3]
- BCM27_04470: AMP-dependent synthetase [K01897; EC 6.2.1.3]
- BCM27_04570: fatty-acid--CoA ligase [K01897; EC 6.2.1.3]
- BCM27_07970: long-chain fatty acid--CoA ligase [K01897; EC 6.2.1.3]
- BCM27_10310: long-chain fatty acid--CoA ligase [K01897; EC 6.2.1.3]
- BCM27_15595: long-chain fatty acid--CoA ligase [K01897; EC 6.2.1.3]
- BCM27_16305: acyl-CoA synthetase [K01897; EC 6.2.1.3]
- BCM27_22010: fatty-acid--CoA ligase [K01897; EC 6.2.1.3]
- BCM27_24230: fatty-acid--CoA ligase [K01897; EC 6.2.1.3]
- BCM27_18075: NADH pyrophosphatase [K03426; EC 3.6.1.22]
- BCM27_22795: alkyldihydroxyacetonephosphate synthase [K00803; EC 2.5.1.26]
- BCM27_21155: isocitrate dehydrogenase, NADP-dependent [K00031; EC 1.1.1.42]
- BCM27_06740: hydroxymethylglutaryl-CoA lyase [K01640; EC 4.1.3.4]
- BCM27_14520: hydroxymethylglutaryl-CoA lyase [K01640; EC 4.1.3.4]
- BCM27_23945: catalase [K03781; EC 1.11.1.6]
- BCM27_03400: superoxide dismutase [K04565; EC 1.15.1.1]
- BCM27_01255: superoxide dismutase [K04564; EC 1.15.1.1]
